Acetoin degradation in Saccharothrix texasensis

Class: Ketone degradation. Proteins placed by automatic annotation (unreviewed entries).

Other members. Genes: EDD40_2894 (A0A3N1H4Y8)
